Pathway: Pantothenate and CoA biosynthesis - Deinococcus soli (ex Cha et al. 2016)
KEGG pathway dch00770
Organism: Deinococcus soli (ex Cha et al. 2016) (Prokaryotes > Bacteria > Deinococcota > Deinococcus)
Derived from the reference map by orthology, which does not show that the pathway is active here.
Only part of this genome's gene assignments is listed here.
Class: Metabolism > Metabolism of cofactors and vitamins

## Coenzyme A biosynthesis, pantothenate => CoA (module M00120, complete in this genome)
1. Pantothenate => D-4'-Phosphopantothenate. ATP + Pantothenate <=> ADP + D-4'-Phosphopantothenate (R03018, EC 2.7.1.33). Catalysed by type III pantothenate kinase: SY84_05995.
2. D-4'-Phosphopantothenate => (R)-4'-Phosphopantothenoyl-L-cysteine. CTP + D-4'-Phosphopantothenate + L-Cysteine <=> CMP + Diphosphate + (R)-4'-Phosphopantothenoyl-L-cysteine (R04231, EC 6.3.2.5). Catalysed by phosphopantothenoylcysteine decarboxylase / phosphopantothenate---cysteine ligase: SY84_08420.
3. (R)-4'-Phosphopantothenoyl-L-cysteine => Pantetheine 4'-phosphate. (R)-4'-Phosphopantothenoyl-L-cysteine <=> Pantetheine 4'-phosphate + CO2 (R03269, EC 4.1.1.36). Catalysed by phosphopantothenoylcysteine decarboxylase / phosphopantothenate---cysteine ligase: SY84_08420.
4. Pantetheine 4'-phosphate <=> Dephospho-CoA. ATP + Pantetheine 4'-phosphate <=> Diphosphate + Dephospho-CoA (R03035, EC 2.7.7.3). Catalysed by pantetheine-phosphate adenylyltransferase: SY84_08395.
5. Dephospho-CoA => CoA. ATP + Dephospho-CoA <=> ADP + CoA (R00130, EC 2.7.1.24). Catalysed by dephospho-CoA kinase: SY84_13730.

## Pantothenate biosynthesis, valine/L-aspartate => pantothenate (module M00119, partly present)
1. L-Valine <=> 3-Methyl-2-oxobutanoic acid. L-Valine + 2-Oxoglutarate <=> 3-Methyl-2-oxobutanoic acid + L-Glutamate (R01214, EC 2.6.1.42). Catalysed by branched-chain amino acid aminotransferase: SY84_04125.
2. 3-Methyl-2-oxobutanoic acid => 2-Dehydropantoate. 5,10-Methylenetetrahydrofolate + 3-Methyl-2-oxobutanoic acid + H2O <=> Tetrahydrofolate + 2-Dehydropantoate (R01226, EC 2.1.2.11). Catalysed by 3-methyl-2-oxobutanoate hydroxymethyltransferase: SY84_07680.
3. 2-Dehydropantoate <=> (R)-Pantoate. Reaction R02472.
4. New starting compound: L-Aspartate => beta-Alanine. L-Aspartate <=> beta-Alanine + CO2 (R00489, EC 4.1.1.11). Catalysed by aspartate 1-decarboxylase: SY84_03770.
5. (R)-Pantoate + beta-Alanine => Pantothenate. ATP + (R)-Pantoate + beta-Alanine <=> AMP + Diphosphate + Pantothenate (R02473, EC 6.3.2.1). Catalysed by pantoate--beta-alanine ligase: SY84_01220.

## Further reactions
- 3-Aminopropanal => beta-Alanine. 3-Aminopropanal + NAD+ + H2O <=> beta-Alanine + NADH + H+ (R00904, EC 1.2.1.3). Catalysed by aldehyde dehydrogenase (NAD+): SY84_10620.
- CoA + Apo-[acyl-carrier protein] => Acyl-carrier protein + Adenosine 3',5'-bisphosphate. CoA + Apo-[acyl-carrier protein] <=> Adenosine 3',5'-bisphosphate + Acyl-carrier protein (R01625, EC 2.7.8.7). Catalysed by holo-[acyl-carrier protein] synthase: acpS (SY84_08290).
- Pyruvate => (S)-2-Acetolactate. (S)-2-Acetolactate + CO2 <=> 2 Pyruvate (R00226, EC 2.2.1.6). Catalysed by acetolactate synthase I/II/III large subunit: SY84_01285; acetolactate synthase I/III small subunit: SY84_01280.
- (S)-2-Acetolactate => (R)-2,3-Dihydroxy-3-methylbutanoate. (R)-2,3-Dihydroxy-3-methylbutanoate + NADP+ <=> (S)-2-Acetolactate + NADPH + H+ (R04439, EC 1.1.1.86). Catalysed by ketol-acid reductoisomerase: SY84_01275.
- Pantetheine => Pantetheine 4'-phosphate. ATP + Pantetheine <=> ADP + Pantetheine 4'-phosphate (R02971, EC 2.7.1.33). Catalysed by type III pantothenate kinase: SY84_05995.
- N-((R)-Pantothenoyl)-L-cysteine => (R)-4'-Phosphopantothenoyl-L-cysteine. ATP + N-((R)-Pantothenoyl)-L-cysteine <=> ADP + (R)-4'-Phosphopantothenoyl-L-cysteine (R04391, EC 2.7.1.33). Catalysed by type III pantothenate kinase: SY84_05995.

## Modules complete in this genome
- Coenzyme A biosynthesis, pantothenate => CoA (M00120)
